EMBL GEMs Bifidobacterium lemurum DSM 28807: Cofactor and Prosthetic Group Biosynthesis
Organism: Bifidobacterium lemurum DSM 28807
55 reactions and 43 genes.
The model file names no subsystems; reactions are grouped by the subsystem or pathway that their identifiers have in BiGG, VMH, KEGG or MetaCyc, so a group may be only a fragment of its pathway.

reaction | equation | compartment | EC | gene rule | PMID
4-aminobenzoate synthase | 4-amino-4-deoxychorismate => 4-Aminobenzoate + H+ + Pyruvate | cytosol | 4.1.3.38 | WP_072726699.1 | -
1-deoxy-D-xylulose 5-phosphate synthase | Glyceraldehyde 3-phosphate + H+ + Pyruvate => CO2 + 1-deoxy-D-xylulose 5-phosphate | cytosol | 2.2.1.7 | WP_072726735.1 | -
1-deoxy-D-xylulose reductoisomerase | 1-deoxy-D-xylulose 5-phosphate + H+ + NADPH => 2-C-methyl-D-erythritol 4-phosphate + NADP+ | cytosol | 1.1.1.267 | WP_083570306.1 | -
2-C-methyl-D-erythritol 4-phosphate cytidylyltransferase | 2-C-methyl-D-erythritol 4-phosphate + CTP + H+ => 4-(cytidine 5'-diphospho)-2-C-methyl-D-erythritol + Diphosphate | cytosol | 2.7.7.60 | WP_072724570.1 | -
4-(cytidine 5'-diphospho)-2-C-methyl-D-erythritol kinase | 4-(cytidine 5'-diphospho)-2-C-methyl-D-erythritol + ATP => 2-phospho-4-(cytidine 5'-diphospho)-2-C-methyl-D-erythritol + ADP + H+ | cytosol | 2.7.1.148 | WP_072724460.1 | -
2-C-methyl-D-erythritol 2,4-cyclodiphosphate synthase | 2-phospho-4-(cytidine 5'-diphospho)-2-C-methyl-D-erythritol => 2-C-methyl-D-erythritol 2,4-cyclodiphosphate + CMP | cytosol | 4.6.1.12 | WP_072724026.1 | -
2C-methyl-D-erythritol 2,4 cyclodiphosphate dehydratase | 2-C-methyl-D-erythritol 2,4-cyclodiphosphate + NADH => 1-hydroxy-2-methyl-2-(E)-butenyl 4-diphosphate + H2O + NAD+ | cytosol | - | WP_072726872.1 | -
1-hydroxy-2-methyl-2-(E)-butenyl 4-diphosphate reductase (dmpp) | H+ + 1-hydroxy-2-methyl-2-(E)-butenyl 4-diphosphate + NADH => Dimethylallyl diphosphate + H2O + NAD+ | cytosol | 1.17.1.2 | WP_072724031.1 or WP_072725212.1 | -
Dimethylallyltranstransferase | Dimethylallyl diphosphate + Isopentenyl diphosphate => Geranyl diphosphate + Diphosphate | cytosol | 2.5.1.1 | WP_072725494.1 | -
Geranyltranstransferase | Geranyl diphosphate + Isopentenyl diphosphate => Farnesyl diphosphate + Diphosphate | cytosol | 2.5.1.10 | WP_072725494.1 | -
Octaprenyl pyrophosphate synthase | Farnesyl diphosphate + 5 Isopentenyl diphosphate => All-trans-Octaprenyl diphosphate + 5 Diphosphate | cytosol | 2.5.1.90 | WP_072725494.1 | -
1,4-dihydroxy-2-naphthoate octaprenyltransferase | 1,4-Dihydroxy-2-naphthoate + All-trans-Octaprenyl diphosphate => 2-Demethylmenaquinone 8 + CO2 + H+ + Diphosphate | cytosol | - | WP_083570156.1 | -
S-adenosylmethione:2-demethylmenaquinone methyltransferase | 2-Demethylmenaquinone 8 + S-Adenosyl-L-methionine => S-Adenosyl-L-homocysteine + H+ + Menaquinone 8 | cytosol | - | - | -
1-hydroxy-2-methyl-2-(E)-butenyl 4-diphosphate reductase (ipdp) | H+ + 1-hydroxy-2-methyl-2-(E)-butenyl 4-diphosphate + NADH => H2O + Isopentenyl diphosphate + NAD+ | cytosol | 1.17.1.2 | WP_072724031.1 or WP_072725212.1 | -
Dihydrofolate synthase | ATP + Dihydropteroate + L-Glutamate => ADP + 7,8-Dihydrofolate + H+ + Phosphate | cytosol | 6.3.2.17 | WP_083570175.1 | -
Dihydrofolate reductase | 7,8-Dihydrofolate + H+ + NADPH <=> NADP+ + 5,6,7,8-Tetrahydrofolate | cytosol | 1.5.1.3 | WP_072725013.1 | -
Erythrose 4-phosphate dehydrogenase | D-Erythrose 4-phosphate + H2O + NAD+ <=> 4-Phospho-D-erythronate + 2 H+ + NADH | cytosol | 1.2.1.72 | - | -
Erythronate 4-phosphate (4per) dehydrogenase | 4-Phospho-D-erythronate + NAD+ <=> H+ + NADH + 2-Oxo-3-hydroxy-4-phosphobutanoate | cytosol | 1.1.1.290 | - | -
O-Phospho-4-hydroxy-L-threonine:2-oxoglutarate aminotransferase | L-Glutamate + 2-Oxo-3-hydroxy-4-phosphobutanoate <=> 2-Oxoglutarate + O-Phospho-4-hydroxy-L-threonine | cytosol | 2.6.1.52 | WP_072725001.1 | -
4-Hydroxy-L-threonine synthase | H2O + O-Phospho-4-hydroxy-L-threonine => 4-Hydroxy-L-threonine + Phosphate | cytosol | 4.2.3.1 | WP_083570106.1 | -
4-Hydroxy-L-threonine kinase | 4-Hydroxy-L-threonine + ATP => ADP + H+ + O-Phospho-4-hydroxy-L-threonine | cytosol | 2.7.1 | - | -
FAD reductase | FAD + H+ + NADH => FADH2 + NAD+ | cytosol | 1.5.1.45 | WP_072726831.1 | -
GDP diphosphokinase | ATP + GDP => AMP + H+ + Guanosine 3',5'-bis(diphosphate) | cytosol | 2.7.6.5 | - | -
Guanosine-3',5'-bis(diphosphate) 3'-diphosphatase | H2O + Guanosine 3',5'-bis(diphosphate) => GDP + Diphosphate | cytosol | 3.1.7.2 | WP_072727077.1 | -
GTP cyclohydrolase I | GTP + H2O => 2-Amino-4-hydroxy-6-(erythro-1,2,3-trihydroxypropyl)dihydropteridine triphosphate + Formate + H+ | cytosol | 3.5.4.16 | - | -
Dihydroneopterin triphosphate pyrophosphatase | 2-Amino-4-hydroxy-6-(erythro-1,2,3-trihydroxypropyl)dihydropteridine triphosphate + H2O => Dihydroneopterin monophosphate + H+ + Diphosphate | cytosol | 3.6.1.67 | WP_072726611.1 or WP_072726935.1 or WP_083570121.1 | -
Dihydroneopterin monophosphate dephosphorylase | Dihydroneopterin monophosphate + H2O => Dihydroneopterin + Phosphate | cytosol | 3.6.1.- | WP_072724452.1 or WP_072726611.1 or WP_083570097.1 | -
GTP diphosphokinase | ATP + GTP => AMP + Guanosine 3'-diphosphate 5'-triphosphate + H+ | cytosol | 2.7.6.5 | WP_072725462.1 or WP_072725561.1 | -
Guanosine 3'-diphosphate 5'-triphosphate 3'-diphosphatase | Guanosine 3'-diphosphate 5'-triphosphate + H2O => GTP + Diphosphate | cytosol | 3.1.7.2 | WP_072727077.1 | -
Hydroxyethylthiazole kinase | 4-Methyl-5-(2-hydroxyethyl)-thiazole + ATP => 4-Methyl-5-(2-phosphoethyl)-thiazole + ADP + H+ | cytosol | 2.7.1.50 | WP_072726831.1 | -
Thiamine-phosphate diphosphorylase | 2-Methyl-4-amino-5-hydroxymethylpyrimidine diphosphate + 4-Methyl-5-(2-phosphoethyl)-thiazole + H+ => Diphosphate + Thiamin monophosphate | cytosol | 2.5.1.3 | WP_072726832.1 or WP_072726833.1 | -
Thiamine-phosphate kinase | ATP + Thiamin monophosphate => ADP + Thiamine diphosphate | cytosol | 2.7.4.16 | - | -
Acidphosphatase | 2 H2O + Thiamine diphosphate => H+ + 2 Phosphate + Thiamin | cytosol | 3.1.3.2 | - | -
Hydroxymethylpyrimidine kinase (ATP) | 4-Amino-5-hydroxymethyl-2-methylpyrimidine + ATP => 4-Amino-2-methyl-5-phosphomethylpyrimidine + ADP + H+ | cytosol | 2.7.1.49 | WP_072726766.1 or WP_072726833.1 | -
Phosphomethylpyrimidine kinase | 4-Amino-2-methyl-5-phosphomethylpyrimidine + ATP => 2-Methyl-4-amino-5-hydroxymethylpyrimidine diphosphate + ADP | cytosol | 2.7.4.7 | WP_072726766.1 or WP_072726833.1 | -
3-methyl-2-oxobutanoate hydroxymethyltransferase | 3-Methyl-2-oxobutanoate + H2O + 5,10-Methylenetetrahydrofolate => 2-Dehydropantoate + 5,6,7,8-Tetrahydrofolate | cytosol | 2.1.2.11 | - | -
2-dehydropantoate 2-reductase | 2-Dehydropantoate + H+ + NADPH => NADP+ + (R)-Pantoate | cytosol | 1.1.1.169 | WP_072726859.1 or WP_072726883.1 | -
Pantothenate synthase | Beta-Alanine + ATP + (R)-Pantoate => AMP + H+ + (R)-Pantothenate + Diphosphate | cytosol | 6.3.2.1 | - | -
Pantothenate kinase | ATP + (R)-Pantothenate => D-4'-Phosphopantothenate + ADP + H+ | cytosol | 2.7.1.33 | WP_072726631.1 | -
NAD diphosphatase | H2O + NAD+ => AMP + 2 H+ + NMN | cytosol | 3.6.1.9 | WP_072723570.1 or WP_072723821.1 | -
Nicotinamide-nucleotide adenylyltransferase | ATP + H+ + NMN => NAD+ + Diphosphate | cytosol | 2.7.7.18 | - | -
NAD kinase | ATP + NAD+ => ADP + H+ + NADP+ | cytosol | 2.7.1.23 | WP_072723899.1 | -
NAD synthase (nh3) | ATP + Deamino-NAD+ + Ammonium => AMP + H+ + NAD+ + Diphosphate | cytosol | 6.3.1.5 | WP_072725352.1 | -
Nicotinamidase | H2O + Nicotinamide => Nicotinate + Ammonium | cytosol | 3.5.1.19 | WP_072725583.1 | -
Nicotinic acid mononucleotide pyrophosphorylase | ATP + H2O + Nicotinate + 5-Phospho-alpha-D-ribose 1-diphosphate => ADP + Nicotinate D-ribonucleotide + Phosphate + Diphosphate | cytosol | 6.3.4.21 | WP_072723439.1 | -
Naphthoate synthase | O-Succinylbenzoyl-CoA => CoA + 1,4-Dihydroxy-2-naphthoate | cytosol | 4.1.3.36 | - | -
Phosphopantothenoylcysteine decarboxylase | N-((R)-4-Phosphopantothenoyl)-L-cysteine + H+ => CO2 + Pantetheine 4'-phosphate | cytosol | 4.1.1.36 | - | -
Pantetheine-phosphate adenylyltransferase | ATP + H+ + Pantetheine 4'-phosphate => Dephospho-CoA + Diphosphate | cytosol | 2.7.7.3 | WP_072723435.1 | -
Dephospho-CoA kinase | ATP + Dephospho-CoA => ADP + CoA + H+ | cytosol | 2.7.1.24 | WP_072724033.1 | -
Riboflavin kinase | ATP + Riboflavin => ADP + FMN + H+ | cytosol | 2.7.1.26 | WP_072723903.1 or WP_072724908.1 | -
FMN adenylyltransferase | ATP + FMN + H+ => FAD + Diphosphate | cytosol | 2.7.7.2 | WP_072724908.1 | -
FMN reductase | FMN + H+ + NADH => Reduced FMN + NAD+ | cytosol | 1.5.1.42 | WP_083570389.1 | -
Ribosylnicotinamide kinase | ATP + N Ribosylnicotinamide C11H15N2O5 => ADP + H+ + NMN | cytosol | 2.7.1.22 | WP_083570335.1 | -
Alanine transaminase | L-Alanine + Pyridoxal 5'-phosphate => Pyridoxamine 5'-phosphate + Pyruvate | cytosol | - | - | -
Pyridoxamine 5'-phosphate oxidase | H2O + O2 + Pyridoxamine 5'-phosphate => Hydrogen peroxide + Ammonium + Pyridoxal 5'-phosphate | cytosol | 1.4.3.5 | WP_072727050.1 | -